EMBL GEMs Pontibacter korlensis X14 1T: Oxidative Phosphorylation
Organism: Pontibacter korlensis X14 1T
13 reactions and 32 genes.
The model file names no subsystems; reactions are grouped by the subsystem or pathway that their identifiers have in BiGG, VMH, KEGG or MetaCyc, so a group may be only a fragment of its pathway.

- ATP [cytosol] + H2O [cytosol] + Calcium [extracellular space] -> ADP [cytosol] + Calcium [cytosol] + H+ [cytosol] + Phosphate [cytosol]. Calcium transport via ABC system (EC 3.6.3.8), encoded by WP_052738962.1.
- Ubiquinone-8 [cytosol] + D-Glucose [periplasm] + H2O [periplasm] -> Ubiquinol-8 [cytosol] + D-Gluconate [periplasm] + H+ [periplasm]. Glucose dehydrogenase (ubiquinone-8 as acceptor) (periplasm), encoded by WP_046311500.1 or WP_084694668.1.
- L-Lactate + Ubiquinone-8 -> Pyruvate + Ubiquinol-8 in the cytosol. L-Lactate dehydrogenase (ubiquinone) (EC 1.1.2.3), encoded by WP_046309049.1 and WP_046313452.1 and WP_046314288.1.
- L-Lactate + Menaquinone 8 -> Menaquinol 8 + Pyruvate in the cytosol. L-Lactate dehydrogenase (menaquinone) (EC 1.1.2.3), encoded by WP_046309049.1 and WP_046313452.1 and WP_046314288.1.
- H+ + Menaquinone 8 + NADH -> Menaquinol 8 + NAD+ in the cytosol. NADH dehydrogenase (menaquinone-8 & 0 protons), encoded by WP_046314711.1.
- 4 H+ [cytosol] + NADH [cytosol] + Ubiquinone-8 [cytosol] -> NAD+ [cytosol] + Ubiquinol-8 [cytosol] + 3 H+ [periplasm]. NADH dehydrogenase (ubiquinone-8 & 3 protons) (periplasm) (EC 1.6.5.3), encoded by WP_046311461.1 and WP_046311462.1 and WP_046311464.1 and WP_046311466.1 and WP_046311468.1 and WP_046311470.1 and WP_046311472.1 and WP_046311473.1 and WP_046311475.1 and WP_046311477.1 and WP_046311479.1 and WP_046311480.1 and WP_046314497.1.
- 4 H+ [cytosol] + Menaquinone 8 [cytosol] + NADH [cytosol] -> Menaquinol 8 [cytosol] + NAD+ [cytosol] + 3 H+ [periplasm]. NADH dehydrogenase (menaquinone-8 & 3 protons) (periplasm) (EC 1.6.5.3), encoded by WP_046311461.1 and WP_046311462.1 and WP_046311464.1 and WP_046311466.1 and WP_046311468.1 and WP_046311470.1 and WP_046311472.1 and WP_046311473.1 and WP_046311475.1 and WP_046311477.1 and WP_046311479.1 and WP_046311480.1 and WP_046314497.1.
- 2-Demethylmenaquinone 8 [cytosol] + 4 H+ [cytosol] + NADH [cytosol] -> 2-Demethylmenaquinol 8 [cytosol] + NAD+ [cytosol] + 3 H+ [periplasm]. NADH dehydrogenase (demethylmenaquinone-8 & 3 protons) (periplasm) (EC 1.6.5.3), encoded by WP_046311461.1 and WP_046311462.1 and WP_046311464.1 and WP_046311466.1 and WP_046311468.1 and WP_046311470.1 and WP_046311472.1 and WP_046311473.1 and WP_046311475.1 and WP_046311477.1 and WP_046311479.1 and WP_046311480.1 and WP_046314497.1.
- H+ + NADH + Ubiquinone-8 -> NAD+ + Ubiquinol-8 in the cytosol. NADH dehydrogenase (ubiquinone-8 ), encoded by WP_046310877.1.
- H+ + NADPH + Ubiquinone-8 -> NADP+ + Ubiquinol-8 in the cytosol. NADPH Quinone Reductase (Ubiquinone-8), encoded by WP_084694870.1.
- H+ + Menaquinone 8 + NADPH -> Menaquinol 8 + NADP+ in the cytosol. NADPH Quinone Reductase (Menaquinone-8), encoded by WP_046314711.1.
- H+ + NADPH + Ubiquinone -> NADP+ + Ubiquinol in the cytosol. QRr, encoded by WP_046310225.1.
- H+ + NADPH + Oxidized thioredoxin -> NADP+ + Reduced thioredoxin in the cytosol. Thioredoxin reductase (NADPH) (EC 1.8.1.9), encoded by WP_046309633.1 or WP_046309701.1 or WP_046312399.1 or WP_046312500.1 or WP_046312810.1 or WP_046313437.1 or WP_046314431.1 or (WP_046309539.1 and WP_046312399.1) or (WP_046309701.1 and WP_046312399.1) or (WP_046310372.1 and WP_046312399.1).